# Enzyme classification > EC_1 oxidoreductases > EC_1.17 oxidoreductase acting on CH or CH2 group

Organism: Cucumis sativus
Source: MapMan bin assignment (MapMan store resource 536)

Genes assigned to this bin (1):
- csav3_3g042420

Identifier: 50.1.16
Parent bin: Enzyme classification > EC_1 oxidoreductases
